Cell cycle organisation > mitosis and meiosis > meiotic recombination > meiotic crossover > class II interference-insensitive crossover pathway > Holliday junction resolvase (SEND1)
Lonicera japonica, MapMan bin assignment (PLAZA 5.0)

Identifier: 13.3.5.5.2.4
Parent bin: Cell cycle organisation > mitosis and meiosis > meiotic recombination > meiotic crossover > class II interference-insensitive crossover pathway

Genes assigned to this bin (1):
- Lj1A996G52
